Bipolaris_sorokiniana_carvefungi (JorgeAEP/JorgeEspejel_MasterThesis): Methane metabolism
Organism: Bipolaris sorokiniana
4 reactions and 4 genes.
The model file names no subsystems; reactions are grouped by the subsystem or pathway that their identifiers have in BiGG, VMH, KEGG or MetaCyc, so a group may be only a fragment of its pathway.

1. S-(hydroxymethyl)glutathione dehydrogenase (1.1.1.284) (UF00111_C)
   S-(hydroxymethyl)glutathione(1-) + NAD(1-) → S-formylglutathionate(1-) + H+ + NADH(2-)  (cytosol)
   Genes: XP_007705308.1

2. S-Formylglutathione hydrolase (3.1.2.12) (UF01552_C)
   S-formylglutathionate(1-) + H2O → formate + reduced glutathione  (cytosol)
   Genes: XP_007698778.1

3. Methanol:oxygen oxidereductase (1.1.3.13) (UF00286_X)
   methanol + dioxygen → formaldehyde + hydrogen peroxide  (peroxisome)
   Genes: XP_007697794.1

4. S-(hydroxymethyl)glutathione formaldehyde-lyase (glutathione-forming)(4.4.1.22) (UF02148_X)
   formaldehyde + reduced glutathione → S-(hydroxymethyl)glutathione(1-) + H+  (peroxisome)
   Genes: XP_007699826.1